Pathway: Glycine, serine and threonine metabolism - Spiroplasma chrysopicola
KEGG pathway scr00260
Organism: Spiroplasma chrysopicola (Prokaryotes > Bacteria > Mycoplasmatota > Spiroplasma)
The steps and any description are KEGG's general ones. This genome's genes are matched to them by orthology.
Class: Metabolism > Amino acid metabolism

Serine is derived from 3-phospho-D-glycerate, an intermediate of glycolysis, and glycine is derived from serine. Threonine is an essential amino acid, which animals cannot synthesize. In bacteria and plants, threonine is derived from aspartate.

## Reactions
- Glycine <=> L-Serine. 5,10-Methylenetetrahydrofolate + Glycine + H2O <=> Tetrahydrofolate + L-Serine (R00945, EC 2.1.2.1). Catalysed by glycine hydroxymethyltransferase: glyA (SCHRY_v1c09750).
- Dihydrolipoylprotein => Lipoylprotein. Dihydrolipoylprotein + NAD+ <=> Lipoylprotein + NADH + H+ (R03815, EC 1.8.1.4). Catalysed by dihydrolipoyl dehydrogenase: pdhD (SCHRY_v1c02780).
- Glycine <=> L-2-Amino-3-oxobutanoic acid. Acetyl-CoA + Glycine <=> CoA + L-2-Amino-3-oxobutanoic acid (R00371, EC 2.3.1.29). Catalysed by glycine C-acetyltransferase: kbl (SCHRY_v1c04330).
- 2-Phospho-D-glycerate <=> 3-Phospho-D-glycerate (R01518, EC 5.4.2.12). Catalysed by 2,3-bisphosphoglycerate-independent phosphoglycerate mutase: pgm (SCHRY_v1c02970).
